RNA processing > RNA modification > tRNA methylation > tRNA cytidine-methyltransferase (TRM4)
Acer truncatum, MapMan bin assignment (PLAZA 5.0)

Identifier: 16.5.7.9
Parent bin: RNA processing > RNA modification > tRNA methylation

Genes assigned to this bin (1):
- Atru.chr3.1361
